Gut microbiome atlas model msp_1541: Sphingolipid metabolism
Organism: unclassified Lachnospiraceae (metagenomic species pangenome msp_1541)
6 reactions.
The model file names no subsystems; reactions are grouped by the subsystem or pathway that their identifiers have in BiGG, VMH, KEGG or MetaCyc, so a group may be only a fragment of its pathway.

1. beta-D-Galactosyl-1,4-beta-D-glucosylceramide galactohydrolase (rxn02409), EC 3.2.1.23
   H2O + LacCer => beta D-Galactose + Glucocerebroside  (cytosol)

2. D-Glucosyl-N-acylsphingosine glucohydrolase (rxn01089), EC 3.2.1.45
   H2O + Glucocerebroside => D-Glucose + Ceramide  (cytosol)

3. Acylneuraminyl hydrolase (rxn02821), EC 3.2.1.18
   H2O + GM4 => Neu5Ac + Cerebroside  (cytosol)

4. Sulfatide sulfohydrolase (rxn06798), EC 3.1.6.1, 3.1.6.8
   H2O + Sulfatide => Sulfate + H+ + Cerebroside  (cytosol)

5. beta-D-Galactosyl-1,4-beta-D-glucosylceramide galactohydrolase (rxn11567), EC 3.2.1.23
   H2O + LacCer => Galactose + Glucocerebroside  (cytosol)

6. Digalactosylceramide galactohydrolase (rxn11587), EC 3.2.1.22
   H2O + Digalactosylceramide => Galactose + Cerebroside  (cytosol)